LPS lipid A biosynthesis in Brevundimonas intermedia

Class: Bacterial outer membrane biogenesis. Proteins placed by automatic annotation (unreviewed entries).

Member: glucosamine-1-phosphate N-acetyltransferase (EC 2.3.1.157); UDP-N-acetylglucosamine diphosphorylase (EC 2.7.7.23). Genes: glmU (EGY25_14645, A0A4Y9RSN0)
  alpha-D-glucosamine 1-phosphate + acetyl-CoA = N-acetyl-alpha-D-glucosamine 1-phosphate + CoA + H(+) [RHEA:13725]
  N-acetyl-alpha-D-glucosamine 1-phosphate + UTP + H(+) = UDP-N-acetyl-alpha-D-glucosamine + diphosphate [RHEA:13509]
Member: UDP-3-O-(3-hydroxymyristoyl)glucosamine N-acyltransferase (EC 2.3.1.191). Genes: lpxD (EGY25_15520, A0A4Y9RTG1)
  a UDP-3-O-[(3R)-3-hydroxyacyl]-alpha-D-glucosamine + a (3R)-hydroxyacyl-[ACP] = a UDP-2-N,3-O-bis[(3R)-3-hydroxyacyl]-alpha-D-glucosamine + holo-[ACP] + H(+) [RHEA:53836]
